RNA biosynthesis > RNA polymerase II-dependent transcription > transcription co-activation > MEDIATOR complex > head module > component MED11
Manihot esculenta, MapMan bin assignment (MapMan store resource 540)

Identifier: 15.3.4.4.1.3
Parent bin: RNA biosynthesis > RNA polymerase II-dependent transcription > transcription co-activation > MEDIATOR complex > head module

Genes assigned to this bin (1):
- LOC110604005 (mediator of RNA polymerase II transcription subunit 11)
